MapMan bin: Phytohormone action > auxin > perception and signal transduction > transcriptional repressor (IAA/AUX)
Species: Lolium perenne
Database: MapMan bin assignment (PLAZA 5.0)
Identifier: 11.2.2.2
Parent bin: Phytohormone action > auxin > perception and signal transduction

Genes assigned to this bin (24):
V3.Lp_chr5_0G1596, V3.Lp_chr5_0G1586, V3.Lp_chr6_0G7294, V3.Lp_chr4_0G10940, V3.Lp_chr4_0G9382, V3.Lp_chr5_0G17070, V3.Lp_chr5_0G1598, V3.Lp_chr1_0G2940, V3.Lp_chr1_0G5084, V3.Lp_chr3_0G1584, V3.Lp_chr6_0G19444, V3.Lp_chr4_0G10944, V3.Lp_chr6_0G14950, V3.Lp_chr1_0G18010, V3.Lp_chr3_0G22908, V3.Lp_chr4_0G9380, V3.Lp_chr3_0G17360, V3.Lp_chr3_0G8426, V3.Lp_chr7_0.1G7924, V3.Lp_chr3_0G14702, V3.Lp_chr3_0G6806, V3.Lp_chr3_0G10948, V3.Lp_chr1_0G17776, V3.Lp_chr4_0G5680
